Type II secretion/Type IV pili in Tolumonas auensis DSM 9187

Genome GCF_000023065.1 (Gammaproteobacteria); 19 of 27 orthologous groups present.

- FimT, Type IV pilus assembly protein FimT or FimU (COG4970): TOLA_RS15110 (WP_015879984.1, 167 aa), TOLA_RS16385 (WP_015879560.1, 178 aa)
- GspC, Type II secretion system/type IV pili GspC/PulC/PilP protein, contains PDZ domain (COG3031): TOLA_RS01945 (WP_012728598.1, 282 aa)
- GspE, Type II secretion system/type IV pilus assembly ATPase GspE/PulE/PilB (COG2804): TOLA_RS01930 (WP_012728595.1, 500 aa), TOLA_RS02780 (WP_012728766.1, 568 aa)
- GspF, Type II secretion system/type IV pilus membrane platform protein GspF/PulF/PilC (COG1459): TOLA_RS01925 (WP_012728594.1, 406 aa), TOLA_RS02775 (WP_012728765.1, 418 aa)
- GspL, Type II secretion system/type IV pilus alignment protein GspL/PulL/PilM (COG4972): TOLA_RS13335 (WP_148210451.1, 344 aa)
- GspM, Type II secretion system/type IV pilus alignment protein GspM/PulM/PilN (COG3166): TOLA_RS13340 (WP_015879667.1, 189 aa)
- GspN, Type II secretion system protein GspN/PulN (COG6001): TOLA_RS01885 (WP_012728586.1, 257 aa)
- GspO, Type II secretion system/type IV prepilin peptidase GspO/PulO/PilD (COG1989): TOLA_RS02770 (WP_041609453.1, 291 aa)
- GspO, Type II secretion system/type IV prepilin peptidase GspO/PulO/PilD (COG2165): TOLA_RS01910 (WP_171804896.1, 120 aa), TOLA_RS01915 (WP_012728592.1, 220 aa), TOLA_RS01920 (WP_012728593.1, 146 aa)
- ComE, Type II secretion system/DNA uptake membrane channel ComE/HofQ (COG4796): TOLA_RS13355 (WP_015879670.1, 702 aa)
- PulJ, Type II secretion system protein PulJ/XcpW (COG4795): TOLA_RS01905 (WP_012728590.1, 215 aa)
- PilO, Type II secretion system/type IV pilus alignment protein PilO (COG3167): TOLA_RS13345 (WP_015879668.1, 215 aa)
- FimV, Type IV pilus assembly protein FimV (COG3170): TOLA_RS08000 (WP_041609496.1, 685 aa)
- PilE, Type IV pilus minor pilin/pseudopilin PilE (COG4968): TOLA_RS12820 (WP_015879561.1, 128 aa), TOLA_RS15135 (WP_015879989.1, 134 aa)
- PilF, Type IV pilus assembly pilotin PilF, contains TPR repeats (COG3063): TOLA_RS04545 (WP_012729113.1, 258 aa), TOLA_RS09910 (WP_015879015.1, 205 aa)
- PilT, Type IV pilus retraction ATPase PilT/PilU (COG2805): TOLA_RS04970 (WP_012729193.1, 345 aa)
- PilV, Type IV pilus minor pilin/pseudopilin PilV (COG4967): TOLA_RS12800 (WP_015879557.1, 704 aa), TOLA_RS16405 (WP_015879988.1, 190 aa)
- PilW, Type IV pilus minor pilin/pseudopilin PilW (COG4966): TOLA_RS12810 (WP_015879559.1, 244 aa), TOLA_RS15125 (WP_041609555.1, 305 aa)
- PilY1, Type IV pilus tip-associated adhesin PilY1 (COG3419): TOLA_RS15115 (WP_015879985.1, 660 aa)
Not found in this genome: EpsS (COG6003), GspD (COG1450), GspS (COG6002), PilA (COG4969), PilJ (COG6004), PilX (COG4726), PilX2 (COG6006), PilY2 (COG6005)
